Pathway: Riboflavin metabolism - Argiope bruennichi (wasp spider)
KEGG pathway abru00740
Organism: Argiope bruennichi (wasp spider) (Eukaryotes > Animals > other Arthropods > Chelicerates)
Derived from the reference map by orthology, which does not show that the pathway is active here.
Class: Metabolism > Metabolism of cofactors and vitamins

[Reactions]
* Riboflavin => FMN. ATP + Riboflavin <=> ADP + FMN (R00549, EC 2.7.1.26). Catalysed by riboflavin kinase: Rfk (129965554).
* FMN => FAD. ATP + FMN <=> Diphosphate + FAD (R00161, EC 2.7.7.2). Catalysed by FAD synthetase: 129972033.
* FMN => Riboflavin. FMN + H2O <=> Riboflavin + Orthophosphate (R00548, EC 3.1.3.2). Catalysed by tartrate-resistant acid phosphatase type 5: 129964005; low molecular weight phosphotyrosine protein phosphatase: 129983929, 129984091; lysosomal acid phosphatase: 129981688, 129981689, 129981850, 129981924, 129968248, 129985224, 129980606, 129981372, 129981374, 129981534.
* Riboflavin => Reduced riboflavin. Reduced riboflavin + NADP+ <=> Riboflavin + NADPH + H+ (R05707, EC 1.5.1.30). Catalysed by biliverdin reductase / flavin reductase: 129957424.
* FAD => FMN. FAD + H2O <=> AMP + FMN (R00160, EC 3.6.1.9). Catalysed by ectonucleotide pyrophosphatase/phosphodiesterase family member 1/3: 129966482, 129963351.
* FAD => FADH2. FAD + NADPH + H+ <=> FADH2 + NADP+ (R09520, EC 1.5.1.30). Catalysed by biliverdin reductase / flavin reductase: 129957424.
